Organism: Trifolium pratense
Source: MapMan bin assignment (PLAZA 5.0)

Genes assigned to this bin (1):
- TPR.G10228

MapMan bin: Protein biosynthesis > mRNA quality control > NMD Nonsense-Mediated Decay > SMG1C protein kinase complex > kinase component SMG1
Identifier: 17.3.2.2.1
Parent bin: Protein biosynthesis > mRNA quality control > NMD Nonsense-Mediated Decay > SMG1C protein kinase complex
